Valine, leucine, and isoleucine metabolism in Tatumella saanichensis NML 06 3099
Subsystem of EMBL GEMs Tatumella saanichensis NML 06 3099, a genome-scale metabolic model of Tatumella saanichensis NML 06 3099. It holds 16 reactions and 17 genes.
The model file names no subsystems; reactions are grouped by the subsystem or pathway that their identifiers have in BiGG, VMH, KEGG or MetaCyc, so a group may be only a fragment of its pathway.

1. Dihydroxy-acid dehydratase (2,3-dihydroxy-3-methylbutanoate), EC 4.2.1.9
   (R)-2,3-Dihydroxy-3-methylbutanoate → 3-Methyl-2-oxobutanoate + H2O  (cytosol)
   Genes: WP_029685931.1

2. 2-isopropylmalate synthase, EC 2.3.3.13
   3-Methyl-2-oxobutanoate + Acetyl-CoA + H2O → 3-Carboxy-3-hydroxy-4-methylpentanoate + CoA + H+  (cytosol)
   Genes: WP_029684607.1

3. 2-isopropylmalate hydratase, EC 4.2.1.33
   2-Isopropylmaleate + H2O ⇌ 3-Carboxy-3-hydroxy-4-methylpentanoate  (cytosol)
   Genes: WP_029684604.1 and WP_029684605.1

4. Valine transaminase, EC 2.6.1.6
   2-Oxoglutarate + L-Valine ⇌ 3-Methyl-2-oxobutanoate + L-Glutamate  (cytosol)
   Genes: WP_029685932.1

5. Valine-pyruvate aminotransferase, EC 2.6.1.66
   3-Methyl-2-oxobutanoate + L-Alanine → Pyruvate + L-Valine  (cytosol)
   Genes: WP_029685323.1 or WP_029687262.1

6. 2-aceto-2-hydroxybutanoate synthase, EC 2.2.1.6
   2-Oxobutanoate + H+ + Pyruvate → (S)-2-Aceto-2-hydroxybutanoate + CO2  (cytosol)
   Genes: (WP_029684608.1 and WP_029684609.1) or (WP_029685933.1 and WP_029685934.1)

7. Ketol-acid reductoisomerase (2-Acetolactate), EC 1.1.1.86
   (S)-2-Aceto-2-hydroxybutanoate + H+ + NADPH ⇌ (R)-2,3-Dihydroxy-3-methylpentanoate + NADP+  (cytosol)
   Genes: WP_029685928.1

8. Dihydroxy-acid dehydratase (2,3-dihydroxy-3-methylpentanoate), EC 4.2.1.9
   (R)-2,3-Dihydroxy-3-methylpentanoate → (S)-3-Methyl-2-oxopentanoate + H2O  (cytosol)
   Genes: WP_029685931.1

9. Isoleucine transaminase, EC 2.6.1.42
   2-Oxoglutarate + L-Isoleucine ⇌ (S)-3-Methyl-2-oxopentanoate + L-Glutamate  (cytosol)
   Genes: WP_029685932.1

10. Leucine transaminase (irreversible), EC 2.6.1.67
   4-Methyl-2-oxopentanoate + L-Glutamate → 2-Oxoglutarate + L-Leucine  (cytosol)
   Genes: WP_029685932.1 or WP_029686466.1

11. Acetolactate synthase, EC 2.2.1.6
   H+ + 2 Pyruvate → (S)-2-Acetolactate + CO2  (cytosol)
   Genes: (WP_029684608.1 and WP_029684609.1) or (WP_029685933.1 and WP_029685934.1)

12. Ketol-acid reductoisomerase (2,3-dihydroxy-3-methylbutanoate), EC 1.1.1.86
   (R)-2,3-Dihydroxy-3-methylbutanoate + NADP+ ⇌ (S)-2-Acetolactate + H+ + NADPH  (cytosol)
   Genes: WP_029685928.1

13. 3-isopropylmalate dehydrogenase, EC 1.1.1.85
   3-Carboxy-2-hydroxy-4-methylpentanoate + NAD+ → 3-Carboxy-4-methyl-2-oxopentanoate + H+ + NADH  (cytosol)
   Genes: WP_029684606.1

14. 2-Oxo-4-methyl-3-carboxypentanoate decarboxylation, EC 1.1.1.85
   3-Carboxy-4-methyl-2-oxopentanoate + H+ → 4-Methyl-2-oxopentanoate + CO2  (cytosol)
   Genes: WP_029684606.1 (can also be spontaneous)

15. 3-isopropylmalate dehydratase, EC 4.2.1.33
   3-Carboxy-2-hydroxy-4-methylpentanoate ⇌ 2-Isopropylmaleate + H2O  (cytosol)
   Genes: WP_029684604.1 and WP_029684605.1

16. L-threonine deaminase, EC 4.3.1.19
   L-Threonine → 2-Oxobutanoate + Ammonium  (cytosol)
   Genes: WP_029685570.1 or WP_029685930.1 or WP_029686792.1